# Riboflavin metabolism - Fluviicola taffensis
KEGG pathway fte00740
Organism: Fluviicola taffensis (Prokaryotes > Bacteria > Bacteroidota > Fluviicola)
Derived from the reference map by orthology, which does not show that the pathway is active here.
Class: Metabolism > Metabolism of cofactors and vitamins

[Riboflavin biosynthesis, plants and bacteria, GTP => riboflavin/FMN/FAD (module M00125, partly present)]
(1) GTP => 2,5-Diamino-6-(5-phospho-D-ribosylamino)pyrimidin-4(3H)-one. GTP + 4 H2O <=> Formate + 2,5-Diamino-6-(5-phospho-D-ribosylamino)pyrimidin-4(3H)-one + 2 Orthophosphate (R00425, EC 3.5.4.25). Catalysed by 3,4-dihydroxy 2-butanone 4-phosphate synthase / GTP cyclohydrolase II: Fluta_3460.
(2) 2,5-Diamino-6-(5-phospho-D-ribosylamino)pyrimidin-4(3H)-one => 5-Amino-6-(5'-phosphoribosylamino)uracil. 2,5-Diamino-6-(5-phospho-D-ribosylamino)pyrimidin-4(3H)-one + H2O <=> 5-Amino-6-(5'-phosphoribosylamino)uracil + Ammonia (R03459, EC 3.5.4.26). Catalysed by diaminohydroxyphosphoribosylaminopyrimidine deaminase / 5-amino-6-(5-phosphoribosylamino)uracil reductase: Fluta_3318.
(3) 5-Amino-6-(5'-phosphoribosylamino)uracil => 5-Amino-6-(5'-phospho-D-ribitylamino)uracil. 5-Amino-6-(5'-phospho-D-ribitylamino)uracil + NADP+ <=> 5-Amino-6-(5'-phosphoribosylamino)uracil + NADPH + H+ (R03458, EC 1.1.1.193). Catalysed by diaminohydroxyphosphoribosylaminopyrimidine deaminase / 5-amino-6-(5-phosphoribosylamino)uracil reductase: Fluta_3318.
(4) 5-Amino-6-(5'-phospho-D-ribitylamino)uracil => 5-Amino-6-(1-D-ribitylamino)uracil. Reaction R07280. No gene is listed for this step.
(5) New starting compound: D-Ribulose 5-phosphate => L-3,4-Dihydroxybutan-2-one 4-phosphate. D-Ribulose 5-phosphate <=> L-3,4-Dihydroxybutan-2-one 4-phosphate + Formate (R07281, EC 4.1.99.12). Catalysed by 3,4-dihydroxy 2-butanone 4-phosphate synthase / GTP cyclohydrolase II: Fluta_3460.
(6) 5-Amino-6-(1-D-ribitylamino)uracil + L-3,4-Dihydroxybutan-2-one 4-phosphate => 6,7-Dimethyl-8-(D-ribityl)lumazine. 5-Amino-6-(1-D-ribitylamino)uracil + L-3,4-Dihydroxybutan-2-one 4-phosphate <=> 6,7-Dimethyl-8-(D-ribityl)lumazine + 2 H2O + Orthophosphate (R04457, EC 2.5.1.78). Catalysed by 6,7-dimethyl-8-ribityllumazine synthase: Fluta_0014.
(7) 6,7-Dimethyl-8-(D-ribityl)lumazine => Riboflavin. 2 6,7-Dimethyl-8-(D-ribityl)lumazine <=> Riboflavin + 5-Amino-6-(1-D-ribitylamino)uracil (R00066, EC 2.5.1.9). Catalysed by riboflavin synthase: Fluta_1726.
(8) Riboflavin => FMN. ATP + Riboflavin <=> ADP + FMN (R00549, EC 2.7.1.26). Catalysed by riboflavin kinase / FMN adenylyltransferase: Fluta_2093.
(9) FMN => FAD. ATP + FMN <=> Diphosphate + FAD (R00161, EC 2.7.7.2). Catalysed by riboflavin kinase / FMN adenylyltransferase: Fluta_2093.
